DUMP biosynthesis in Fluviicoccus keumensis

Class: Pyrimidine metabolism. Proteins placed by automatic annotation (unreviewed entries).

Sub-pathway: dUMP from dCTP (dUTP route)
Step 1 of 2: dCTP deaminase (EC 3.5.4.13). Genes: dcd (EV700_2142, A0A4Q7Z6F3)
  dCTP + H2O + H(+) = dUTP + NH4(+) [RHEA:22680]
Step 2 of 2: dUTP diphosphatase (EC 3.6.1.23). Genes: dut (EV700_1371, A0A4Q7ZA67)
  dUTP + H2O = dUMP + diphosphate + H(+) [RHEA:10248]
